# beta-Lactam resistance - Tolypothrix sp. PCC 7910
KEGG pathway toq01501
Organism: Tolypothrix sp. PCC 7910 (Prokaryotes > Bacteria > Cyanobacteriota > Tolypothrix)
Projected from a reference pathway through KEGG orthologs, so not all of it need apply to this organism.
Class: Human Diseases > Drug resistance: antimicrobial

Interactions and regulation (reference wiring, genes placed by orthology):
Key: -> activation, -| inhibition, => induced expression, =| repressed expression, --- binding, -+- dissociation, ..> indirect effect, -/- lost interaction, ... state change.
HCG51_17545 [penP]/HCG51_33725 [penP] -| beta-Lactam antibiotics
beta-Lactam antibiotics -| HCG51_19420 [mrcA]/HCG51_25885 [mrcA]; mrdA; HCG51_14870 [ftsI]; the complex of HCG51_00795 [acrB] group (HCG51_00795 [acrB], HCG51_04665 [acrB], HCG51_13855 [acrB], HCG51_14190 [acrB], HCG51_34605 [acrB]) + HCG51_00800 [acrA] group (HCG51_00800 [acrA], HCG51_04670 [acrA], HCG51_13850 [acrA], HCG51_14185 [acrA], HCG51_34600 [acrA])
beta-Lactam antibiotics -> HCG51_26765 [ampG]/HCG51_33515 [ampG] (indirect effect)
HCG51_26765 [ampG]/HCG51_33515 [ampG] -> nagZ (indirect effect)

Genes:
HCG51_26765: AmpG family muropeptide MFS transporter [K08218]
HCG51_33515: AmpG family muropeptide MFS transporter [K08218]
nagZ (HCG51_26190): beta-N-acetylhexosaminidase [K01207; EC 3.2.1.52]
HCG51_17545: serine hydrolase [K17836; EC 3.5.2.6]
HCG51_33725: AMIN domain-containing protein [K17836; EC 3.5.2.6]
HCG51_00800: efflux RND transporter periplasmic adaptor subunit [K03585]
HCG51_04670: efflux RND transporter periplasmic adaptor subunit [K03585]
HCG51_13850: efflux RND transporter periplasmic adaptor subunit [K03585]
HCG51_14185: efflux RND transporter periplasmic adaptor subunit [K03585]
HCG51_34600: efflux RND transporter periplasmic adaptor subunit [K03585]
HCG51_00795: efflux RND transporter permease subunit [K18138]
HCG51_04665: efflux RND transporter permease subunit [K18138]
HCG51_13855: efflux RND transporter permease subunit [K18138]
HCG51_14190: efflux RND transporter permease subunit [K18138]
HCG51_34605: efflux RND transporter permease subunit [K18138]
HCG51_19420: penicillin-binding protein 1A [K05366; EC 2.4.99.28, 3.4.16.4]
HCG51_25885: penicillin-binding protein [K05366; EC 2.4.99.28, 3.4.16.4]
mrdA (HCG51_00315): penicillin-binding protein 2 [K05515; EC 3.4.16.4]
mrdA (HCG51_00320): penicillin-binding protein 2 [K05515; EC 3.4.16.4]
HCG51_14870: penicillin-binding protein 2 [K03587; EC 3.4.16.4]
